MapMan bin: Lipid metabolism > fatty acid biosynthesis > acetyl-CoA generation > plastidial pyruvate dehydrogenase complex > E1 pyruvate dehydrogenase subcomplex
Species: Selaginella moellendorffii
Database: MapMan bin assignment (PLAZA 5.0)
Identifier: 5.1.2.2.1
Parent bin: Lipid metabolism > fatty acid biosynthesis > acetyl-CoA generation > plastidial pyruvate dehydrogenase complex
Child terms with annotated genes: Lipid metabolism > fatty acid biosynthesis > acetyl-CoA generation > plastidial pyruvate dehydrogenase complex > E1 pyruvate dehydrogenase subcomplex > subunit alpha (1); Lipid metabolism > fatty acid biosynthesis > acetyl-CoA generation > plastidial pyruvate dehydrogenase complex > E1 pyruvate dehydrogenase subcomplex > subunit beta (3)

Lipid metabolism > fatty acid biosynthesis > acetyl-CoA generation > plastidial pyruvate dehydrogenase complex > E1 pyruvate dehydrogenase subcomplex > subunit alpha (1):
SMO118G0177

Lipid metabolism > fatty acid biosynthesis > acetyl-CoA generation > plastidial pyruvate dehydrogenase complex > E1 pyruvate dehydrogenase subcomplex > subunit beta (3):
SMO353G0346, SMO201G0028, SMO201G0070
